A KEGG organism pathway
Organism: Glaesserella parasuis SH0165 (Prokaryotes > Bacteria > other Gammaproteobacteria > Glaesserella)
Projected from a reference pathway through KEGG orthologs, so not all of it need apply to this organism.

Reaction sequence 1:
1. Phosphatidate => CDP-diacylglycerol. CTP + Phosphatidate <=> Diphosphate + CDP-diacylglycerol (R01799, EC 2.7.7.41). Catalysed by phosphatidate cytidylyltransferase: cdsA (HAPS_1264).
2. CDP-diacylglycerol => Phosphatidylserine. CDP-diacylglycerol + L-Serine <=> CMP + Phosphatidylserine (R01800, EC 2.7.8.8). Catalysed by CDP-diacylglycerol---serine O-phosphatidyltransferase: pssA (HAPS_0914).
3. Phosphatidylserine => Phosphatidylethanolamine. Phosphatidylserine <=> Phosphatidylethanolamine + CO2 (R02055, EC 4.1.1.65). Catalysed by phosphatidylserine decarboxylase: psd (HAPS_1207).

Further reactions:
* 1,2-Diacyl-sn-glycerol => Phosphatidate. ATP + 1,2-Diacyl-sn-glycerol <=> ADP + Phosphatidate (R02240, EC 2.7.1.107). Catalysed by diacylglycerol kinase (ATP): dgkA (HAPS_0479).
* sn-Glycerol 3-phosphate <=> Glycerone phosphate. sn-Glycerol 3-phosphate + NAD+ <=> Glycerone phosphate + NADH + H+ (R00842, EC 1.1.1.94). Catalysed by glycerol-3-phosphate dehydrogenase (NAD(P)+): gpsA (HAPS_1513).
* 1-Acyl-sn-glycerol 3-phosphate => Phosphatidate. Phosphatidate + CoA <=> 1-Acyl-sn-glycerol 3-phosphate + Acyl-CoA (R02241, EC 2.3.1.51). Catalysed by 1-acyl-sn-glycerol-3-phosphate acyltransferase: plsC (HAPS_2085).
* sn-Glycerol 3-phosphate <=> Glycerone phosphate. sn-Glycerol 3-phosphate + NADP+ <=> Glycerone phosphate + NADPH + H+ (R00844, EC 1.1.1.94). Catalysed by glycerol-3-phosphate dehydrogenase (NAD(P)+): gpsA.
* sn-Glycerol 3-phosphate <=> Glycerone phosphate. sn-Glycerol 3-phosphate + FAD <=> Glycerone phosphate + FADH2 (R00848, EC 1.1.5.3). Catalysed by glycerol-3-phosphate dehydrogenase: glpA (HAPS_1316); glycerol-3-phosphate dehydrogenase subunit B: glpB (HAPS_1315); glycerol-3-phosphate dehydrogenase subunit C: glpC (HAPS_1314).
* sn-Glycerol 3-phosphate => 1-Acyl-sn-glycerol 3-phosphate. sn-Glycerol 3-phosphate + Acyl-CoA <=> 1-Acyl-sn-glycerol 3-phosphate + CoA (R00851, EC 2.3.1.15). Catalysed by glycerol-3-phosphate O-acyltransferase: plsB (HAPS_0018).
* sn-Glycerol 3-phosphate => 1-Acyl-sn-glycerol 3-phosphate. Acyl phosphate + sn-Glycerol 3-phosphate <=> 1-Acyl-sn-glycerol 3-phosphate + Orthophosphate (R12241, EC 2.3.1.275). Catalysed by acyl phosphate:glycerol-3-phosphate acyltransferase: plsY (HAPS_1517).
* CDP-diacylglycerol => Phosphatidylglycerophosphate. CDP-diacylglycerol + sn-Glycerol 3-phosphate <=> CMP + Phosphatidylglycerophosphate (R01801, EC 2.7.8.5). Catalysed by CDP-diacylglycerol---glycerol-3-phosphate 3-phosphatidyltransferase: pgsA (HAPS_0812).
* Phosphatidylglycerophosphate => Phosphatidylglycerol. Phosphatidylglycerophosphate + H2O <=> Phosphatidylglycerol + Orthophosphate (R02029, EC 3.1.3.27). Catalysed by phosphatidylglycerophosphatase A: pgpA (HAPS_2292); phosphatidylglycerophosphatase B: pgpB (HAPS_1260).

Name of this pathway: Glycerophospholipid metabolism - Glaesserella parasuis SH0165
KEGG pathway hap00564
Class: Metabolism > Lipid metabolism

Modules complete in this genome:
* Phosphatidylethanolamine (PE) biosynthesis, PA => PS => PE (M00093)
